Aromatic Compound degradation in Azorhizobium caulinodans ORS 571
Subsystem of EMBL GEMs Azorhizobium caulinodans ORS 571, a genome-scale metabolic model of Azorhizobium caulinodans ORS 571. It holds 4 reactions and 1 gene.
The model file names no subsystems; reactions are grouped by the subsystem or pathway that their identifiers have in BiGG, VMH, KEGG or MetaCyc, so a group may be only a fragment of its pathway.

1. Benzoate CoA ligase (BCOALIG), EC 6.2.1.25
   ATP + CoA + 4 H+ + Benzoate → AMP + Diphosphate + Benzoyl-CoA  (cytosol)
   Genes: WP_012171708.1

2. Benzoylsuccinyl-CoA thiolase (BSCT)
   CoA + 4 H+ + O-Succinylbenzoyl-CoA ⇌ Succinyl-CoA + Benzoyl-CoA  (cytosol)

3. Succinyl:4-hydroxybenzoate CoA transferase (SUCBZT2)
   4-Hydroxybenzoate + Succinyl-CoA ⇌ Succinate + 4 hydroxybenoyl CoA  (cytosol)

4. 4-hydroxybenzoate--coenzyme A ligase (BCOALIG2), EC 6.2.1.27
   4-Hydroxybenzoate + ATP + CoA → AMP + Diphosphate + 4 hydroxybenoyl CoA  (cytosol)
   Genes: WP_012171708.1